A KEGG organism pathway
Organism: Entamoeba histolytica (Eukaryotes > Protists > Amoebozoa > Entamoeba)
Genes are placed on KEGG's reference pathway by orthology. The organism may not use every step.

[Genes]
203.t00021 (EHI_004750): signal recognition particle protein SRP54 [K03106; EC 3.6.5.4]
467.t00007 (EHI_164500): Sec61 alpha subunit [K10956]
108.t00029 (EHI_048170): Protein transport protein SEC61 gamma subunit [K07342]
7.t00045 (EHI_038990): Protein transport protein SEC61 gamma subunit [K07342]
373.t00002 (EHI_134630): DnaJ domain containing protein [K09540]
45.t00004 (EHI_199590): 70 kDa heat shock protein [K09490; EC 5.6.1.10]
90.t00019 (EHI_001950): heat shock protein 70 family [K09490; EC 5.6.1.10]
EHI_133950: heat shock protein 70 [K09490; EC 5.6.1.10]
EHI_130160: heat shock protein 70 [K09490; EC 5.6.1.10]
111.t00021 (EHI_043000): heat shock protein 70 [K09490; EC 5.6.1.10]
450.t00003 (EHI_185120): heat shock protein 70 [K09490; EC 5.6.1.10]
188.t00016 (EHI_179380): hypothetical protein [K03109]
335.t00012 (EHI_146790): hypothetical protein [K03107]
83.t00029 (EHI_006160): Signal recognition particle 19 kDa protein [K03105]
109.t00019 (EHI_200840): Signal recognition particle receptor alpha subunit [K13431]
EHI_000670: hypothetical protein [K12272]
EHI_092570: hypothetical protein [K12272]
323.t00007 (EHI_177400): arsenite-translocating ATPase [K01551; EC 7.3.2.7, 7.3.-.-]
276.t00006 (EHI_146980): hypothetical protein [K16365]
61.t00039 (EHI_068570): hypothetical protein [K27164]
EHI_193470: hypothetical protein [K12946; EC 3.4.-.-]
EHI_200720: hypothetical protein [K12946; EC 3.4.-.-]
9.t00073 (EHI_105770): hypothetical protein [K12947; EC 3.4.-.-]
84.t00022 (EHI_051790): hypothetical protein [K12947; EC 3.4.-.-]
147.t00015 (EHI_121860): microsomal signal peptidase subunit [K12948; EC 3.4.-.-]
92.t00019 (EHI_197020): signal peptidase [K13280; EC 3.4.21.89]

The pathway described above: Protein export - Entamoeba histolytica
KEGG pathway ehi03060
Class: Genetic Information Processing > Folding, sorting and degradation

The protein export is the active transport of proteins from the cytoplasm to the exterior of the cell, or to the periplasmic compartment in Gram-negative bacteria. The sec dependent pathway is the general protein export system that transports newly synthesized proteins into or across the cell membrane. The translocation channel is formed from a conserved trimeric membrane protein complex, called the Sec61/SecY complex. The twin-arginine translocation (Tat) pathway is another protein transport system that transports folded proteins in bacteria, archaea, and chloroplasts. Many Tat systems comprise three functionally different membrane proteins, TatA, TatB, and TatC, but TatA and TatE seem to have overlapping functions, with TatA having by far the more important role.
